Organism: Spirodela polyrhiza
Source: MapMan bin assignment (MapMan store resource 545)

Genes assigned to this bin (1):
- spipo18g0022400

MapMan bin: Protein biosynthesis > translation elongation > eEF2 mRNA-translocation factor activity > regulatory eEF2 diphthamide-modification > diphthine amidation accessory protein (DPH7)
Identifier: 17.4.2.2.7
Parent bin: Protein biosynthesis > translation elongation > eEF2 mRNA-translocation factor activity > regulatory eEF2 diphthamide-modification
